MapMan bin: Vesicle trafficking > endocytic trafficking > ESCRT-mediated sorting > ESCRT-III complex > component VPS2/CHMP2
Species: Carpinus fangiana
Database: MapMan bin assignment (PLAZA 5.0)
Identifier: 22.4.1.3.3
Parent bin: Vesicle trafficking > endocytic trafficking > ESCRT-mediated sorting > ESCRT-III complex

Genes assigned to this bin (4):
Cfa000751, Cfa002449, Cfa003030, Cfa022077
